L-proline biosynthesis in Edolisoma coerulescens

Class: Amino-acid biosynthesis. Proteins placed by automatic annotation (unreviewed entries).

Sub-pathway: L-glutamate 5-semialdehyde from L-glutamate
Step 2 of 2: glutamate-5-semialdehyde dehydrogenase (EC 1.2.1.41); glutamate 5-kinase (EC 2.7.2.11). Genes: Aldh18a1 (EDOCOE_R07812, A0A7K9NA57)
  L-glutamate 5-semialdehyde + phosphate + NADP(+) = L-glutamyl 5-phosphate + NADPH + H(+) [RHEA:19541]
  L-glutamate + ATP = L-glutamyl 5-phosphate + ADP [RHEA:14877]

Sub-pathway: L-glutamate 5-semialdehyde from L-ornithine
Step 1 of 1: ornithine aminotransferase (EC 2.6.1.13). Genes: Oat (EDOCOE_R12388, A0A7K9NCP2)
  a 2-oxocarboxylate + L-ornithine = L-glutamate 5-semialdehyde + an L-alpha-amino acid [RHEA:13877]
  L-ornithine + 2-oxoglutarate = L-glutamate 5-semialdehyde + L-glutamate [RHEA:25160]

Sub-pathway: L-proline from L-glutamate 5-semialdehyde
Step 1 of 1: pyrroline-5-carboxylate reductase (EC 1.5.1.2). Genes: Pycr3 (EDOCOE_R10375, A0A7K9N1C2), Pycr2 (EDOCOE_R09492, A0A7K9NU86)
  L-proline + NAD(+) = (S)-1-pyrroline-5-carboxylate + NADH + 2 H(+) [RHEA:14105]
  L-proline + NADP(+) = (S)-1-pyrroline-5-carboxylate + NADPH + 2 H(+) [RHEA:14109]
